DUMP biosynthesis in Paramicrobacterium agarici

Class: Pyrimidine metabolism. Proteins placed by automatic annotation (unreviewed entries).

Sub-pathway: dUMP from dCTP
Step 1 of 1: dCTP deaminase (dUMP-forming) (EC 3.5.4.30). Genes: dcd (ATJ78_1181, A0A2A9DUH7)
  dCTP + 2 H2O = dUMP + NH4(+) + diphosphate [RHEA:19205]

Sub-pathway: dUMP from dCTP (dUTP route)
Step 2 of 2: dUTP diphosphatase (EC 3.6.1.23). Genes: dut (ATJ78_2232, A0A2A9DY69)
  dUTP + H2O = dUMP + diphosphate + H(+) [RHEA:10248]
